Citric Acid Cycle in Bacillus glycinifermentans
Subsystem of EMBL GEMs Bacillus glycinifermentans, a genome-scale metabolic model of Bacillus glycinifermentans. It holds 9 reactions and 15 genes.
The model file names no subsystems; reactions are grouped by the subsystem or pathway that their identifiers have in BiGG, VMH, KEGG or MetaCyc, so a group may be only a fragment of its pathway.

reaction | equation | compartment | EC | gene rule | PMID
FUM: Fumarase | Fumarate + H2O <-> L-Malate | cytosol | 4.2.1.2 | fumC [WP_046129257_1] | -
MDH: Malate dehydrogenase | L-Malate + NAD+ <-> H+ + NADH + Oxaloacetate | cytosol | 1.1.1.37 | mdh [WP_046129656_1] | -
CS: Citrate synthase | Acetyl-CoA + H2O + Oxaloacetate -> Citrate + CoA + H+ | cytosol | 2.3.3.3 | citZ [WP_046129657_1] or EQZ20_RS05545 [WP_046129715_1] | -
ACONT: Aconitase | Citrate <-> Isocitrate | cytosol | 4.2.1.3 | acnA [WP_046132819_1] | -
ICDHyr: Isocitrate dehydrogenase (NADP) | Isocitrate + NADP+ <-> 2-Oxoglutarate + CO2 + NADPH | cytosol | 1.1.1.42 | icd [WP_046129684_1] | -
AKGDH: 2-Oxogluterate dehydrogenase | 2-Oxoglutarate + CoA + NAD+ -> CO2 + NADH + Succinyl-CoA | cytosol | 2.3.1.61 | odhB [WP_046129555_1] and sucA [WP_046129556_1] and lpdA [WP_046130605_1] | -
SUCOAS: Succinyl-CoA synthetase (ADP-forming) | ATP + CoA + Succinate <-> ADP + Phosphate + Succinyl-CoA | cytosol | 6.2.1.5 | sucD [WP_046128974_1] and sucC [WP_046128975_1] | -
OXGDC: 2 oxoglutarate decarboxylase | 2-Oxoglutarate + H+ -> CO2 + Succinic semialdehyde | cytosol | 4.1.1.71 | menD [WP_046130687_1] | -
SUCD1: Succinate dehydrogenase | FADH2 + Fumarate -> FAD + Succinate | cytosol | 1.3.5.1 | EQZ20_RS16945 [WP_046131941_1] and sdhA [WP_046131942_1] and sdhB [WP_046131943_1] | -

Genes: acnA, odhB, sucA, lpdA, citZ, EQZ20_RS05545, fumC, icd, mdh, menD, EQZ20_RS16945, sdhA, sdhB, sucD, sucC